23S rRNA modification in Comamonas thiooxydans CNB-1

Genome GCF_000093145.3 (Betaproteobacteria); 8 of 12 orthologous groups present.

- RlmE, 23S rRNA U2552 (ribose-2'-O)-methylase RlmE/FtsJ (COG0293; EC 2.1.1.166): CTCNB1_RS16510 (WP_003053442.1, 220 aa)
- RlmH, 23S rRNA pseudoU1915 N3-methylase RlmH (COG1576; EC 2.1.1.177): CTCNB1_RS14895 (WP_012838863.1, 155 aa)
- RlmJ, 23S rRNA A2030 N6-methylase RlmJ (COG2961; EC 2.1.1.266): CTCNB1_RS02735 (WP_012836927.1, 288 aa)
- RlmK, 23S rRNA G2069 N7-methylase RlmK or C1962 C5-methylase RlmI (COG1092; EC 2.1.1.264): CTCNB1_RS13920 (WP_012838711.1, 318 aa)
- RlmL, 23S rRNA G2445 N2-methylase RlmL (COG0116; EC 2.1.1.173): CTCNB1_RS23075 (WP_003068206.1, 432 aa)
- RlmN, 23S rRNA A2503 and tRNA A37 adenine C2-methylase RlmN (COG0820; EC 2.1.1.192): CTCNB1_RS16920 (WP_034376389.1, 373 aa)
- RlhA, 23S rRNA C2501 and tRNA U34 5'-hydroxylation protein RlhA/YrrN/YrrO (COG0826): CTCNB1_RS08940 (WP_012837865.1, 668 aa), CTCNB1_RS17190 (WP_012839217.1, 462 aa)
- RluA, 23S rRNA- or tRNA-specific pseudouridine synthase RluA (COG0564; EC 5.4.99.28;EC 5.4.99.29): CTCNB1_RS04890 (WP_012837257.1, 346 aa), CTCNB1_RS11185 (WP_041744096.1, 220 aa), CTCNB1_RS11390 (WP_012838274.1, 305 aa), CTCNB1_RS16940 (WP_012839180.1, 352 aa), CTCNB1_RS17075 (WP_012839199.1, 255 aa)
Not found in this genome: RlmF (COG3129), RlmM (COG2933), MrnC (COG1939), YhaM (COG3481)
